Organism: Ophiocordyceps camponoti-rufipedis. Proteins placed by automatic annotation (unreviewed entries).

Sub-pathway: N-acetyl-alpha-D-glucosamine 1-phosphate from alpha-D-glucosamine 6-phosphate (route I)
Step 1 of 2: glucosamine-phosphate N-acetyltransferase (EC 2.3.1.4). Genes: CDD80_1244 (A0A2C5YFA7)
  D-glucosamine 6-phosphate + acetyl-CoA = N-acetyl-D-glucosamine 6-phosphate + CoA + H(+) [RHEA:10292]
Step 2 of 2: phosphoacetylglucosamine mutase (EC 5.4.2.3). Genes: CDD80_6463 (A0A2C5YK11)
  N-acetyl-alpha-D-glucosamine 1-phosphate = N-acetyl-D-glucosamine 6-phosphate [RHEA:23804]

Sub-pathway: alpha-D-glucosamine 6-phosphate from D-fructose 6-phosphate
Step 1 of 1: glutamine--fructose-6-phosphate transaminase (isomerizing) (EC 2.6.1.16). Genes: CDD80_5730 (A0A2C5YMP1)
  D-fructose 6-phosphate + L-glutamine = D-glucosamine 6-phosphate + L-glutamate [RHEA:13237]

Not placed at a step:
Other members. Genes: CDD80_1635 (A0A2C5ZMA6)

Pathway: UDP-N-acetyl-alpha-D-glucosamine biosynthesis (nucleotide-sugar biosynthesis) in Ophiocordyceps camponoti-rufipedis.
